Organism: Intestinimonas butyriciproducens. Proteins placed by automatic annotation (unreviewed entries).

Other members. Genes: lspA (IB211_00235c, A0A0S2W0E2)

Pathway: lipoprotein biosynthesis (signal peptide cleavage) (protein modification) in Intestinimonas butyriciproducens.
